Lipoic acid metabolism - Caldinitratiruptor microaerophilus
KEGG pathway cmic00785
Organism: Caldinitratiruptor microaerophilus (Prokaryotes > Bacteria > Clostridia > Caldinitratiruptor)
Genes are placed on KEGG's reference pathway by orthology. The organism may not use every step.
Class: Metabolism > Metabolism of cofactors and vitamins

[Pyruvate oxidation, pyruvate => acetyl-CoA (module M00307, complete in this genome)]
(1) Pyruvate + Thiamin diphosphate => 2-(alpha-Hydroxyethyl)thiamine diphosphate. Pyruvate + Thiamin diphosphate <=> 2-(alpha-Hydroxyethyl)thiamine diphosphate + CO2 (R00014, EC 1.2.4.1). Catalysed by pyruvate dehydrogenase E1 component subunit alpha: bkdA_2 (caldi_33710), caldi_01360, bkdA_1 (caldi_06460); pyruvate dehydrogenase E1 component subunit beta: caldi_33720, caldi_01370, caldi_06470.
(2) 2-(alpha-Hydroxyethyl)thiamine diphosphate + Enzyme N6-(lipoyl)lysine <=> [Dihydrolipoyllysine-residue acetyltransferase] S-acetyldihydrolipoyllysine + Thiamin diphosphate (R03270, EC 1.2.4.1). Catalysed by pyruvate dehydrogenase E1 component subunit alpha: bkdA_2, caldi_01360, bkdA_1; pyruvate dehydrogenase E1 component subunit beta: caldi_33720, caldi_01370, caldi_06470.
(3) [Dihydrolipoyllysine-residue acetyltransferase] S-acetyldihydrolipoyllysine => Acetyl-CoA + Enzyme N6-(dihydrolipoyl)lysine. Acetyl-CoA + Enzyme N6-(dihydrolipoyl)lysine <=> CoA + [Dihydrolipoyllysine-residue acetyltransferase] S-acetyldihydrolipoyllysine (R02569, EC 2.3.1.12). Catalysed by pyruvate dehydrogenase E2 component (dihydrolipoyllysine-residue acetyltransferase): caldi_33730, caldi_01380, acoC_1 (caldi_02060), bkdF (caldi_06480).
- Alternative to steps 1-3: Pyruvate => Acetyl-CoA. Pyruvate + CoA + NAD+ <=> Acetyl-CoA + CO2 + NADH + H+ (R00209, EC 1.2.1.104). Catalysed by pyruvate dehydrogenase E1 component subunit alpha: bkdA_2, caldi_01360, bkdA_1; pyruvate dehydrogenase E1 component subunit beta: caldi_33720, caldi_01370, caldi_06470; dihydrolipoyl dehydrogenase: caldi_33740, caldi_01390, pdhD (caldi_06490), bfmbC (caldi_20140); pyruvate dehydrogenase E2 component (dihydrolipoyllysine-residue acetyltransferase): caldi_33730, caldi_01380, acoC_1, bkdF. Alternatively: 2 Reduced ferredoxin + Acetyl-CoA + CO2 + 2 H+ <=> 2 Oxidized ferredoxin + Pyruvate + CoA (R01196, EC 1.2.7.1). Catalysed by pyruvate ferredoxin oxidoreductase alpha subunit: caldi_12410; pyruvate ferredoxin oxidoreductase beta subunit: caldi_12400; pyruvate ferredoxin oxidoreductase delta subunit: caldi_12420.
(4) Enzyme N6-(dihydrolipoyl)lysine <=> Enzyme N6-(lipoyl)lysine. Enzyme N6-(dihydrolipoyl)lysine + NAD+ <=> Enzyme N6-(lipoyl)lysine + NADH + H+ (R07618, EC 1.8.1.4). Catalysed by dihydrolipoyl dehydrogenase: caldi_33740, caldi_01390, pdhD, bfmbC.

[Glycine cleavage system (module M00621, complete in this genome)]
(1) Glycine + Lipoylprotein <=> [Protein]-S8-aminomethyldihydrolipoyllysine + CO2 (R03425, EC 1.4.4.2). Catalysed by glycine cleavage system P protein (glycine dehydrogenase) subunit 1: gcvPA (caldi_13290); glycine cleavage system P protein (glycine dehydrogenase) subunit 2: caldi_13280.
(2) [Protein]-S8-aminomethyldihydrolipoyllysine + Tetrahydrofolate <=> Dihydrolipoylprotein + 5,10-Methylenetetrahydrofolate + Ammonia (R04125, EC 2.1.2.10). Catalysed by glycine cleavage system T protein (aminomethyltransferase): gcvT (caldi_13310).
(3) Dihydrolipoylprotein <=> Lipoylprotein. Dihydrolipoylprotein + NAD+ <=> Lipoylprotein + NADH + H+ (R03815, EC 1.8.1.4). Catalysed by dihydrolipoyl dehydrogenase: caldi_33740, caldi_01390, pdhD, bfmbC.
(4) From the substrate of step 2: Glycine + Tetrahydrofolate => Ammonia + 5,10-Methylenetetrahydrofolate. Glycine + Tetrahydrofolate + NAD+ <=> 5,10-Methylenetetrahydrofolate + Ammonia + CO2 + NADH + H+ (R01221, EC 1.4.1.27). Catalysed by glycine cleavage system P protein (glycine dehydrogenase) subunit 1: gcvPA; glycine cleavage system P protein (glycine dehydrogenase) subunit 2: caldi_13280; dihydrolipoyl dehydrogenase: caldi_33740, caldi_01390, pdhD, bfmbC; glycine cleavage system T protein (aminomethyltransferase): gcvT; glycine cleavage system H protein: gcvH_2 (caldi_13300).

[Lipoic acid biosynthesis, plants and bacteria, octanoyl-ACP => dihydrolipoyl-E2/H (module M00881, partly present)]
(1) Octanoyl-[acp] => [Lipoyl-carrier protein E2]-N6-octanoyl-L-lysine. Reaction R12427. No gene is listed for this step.
(2) [Lipoyl-carrier protein E2]-N6-octanoyl-L-lysine => Enzyme N6-(dihydrolipoyl)lysine. [Lipoyl-carrier protein E2]-N6-octanoyl-L-lysine + [Fe-S] cluster scaffold protein carrying a [4Fe-4S]2+ cluster + 2 S-Adenosyl-L-methionine + 2 Reduced [2Fe-2S] ferredoxin + 8 H+ <=> Enzyme N6-(dihydrolipoyl)lysine + [Fe-S] cluster scaffold protein + 2 Hydrogen sulfide + 4 Fe2+ + 2 L-Methionine + 2 5'-Deoxyadenosine + 2 Oxidized [2Fe-2S] ferredoxin (R12423, EC 2.8.1.8). Catalysed by lipoyl synthase: lipA (caldi_20080).
(3) From the substrate of step 1: Octanoyl-[acp] => [Glycine cleavage system H]-N6-octanoyl-L-lysine. Octanoyl-[acp] + Glycine cleavage system H <=> [Glycine cleavage system H]-N6-octanoyl-L-lysine + Acyl-carrier protein (R12428, EC 2.3.1.181). Catalysed by lipoyl(octanoyl) transferase: lipM (caldi_13270).
(4) [Glycine cleavage system H]-N6-octanoyl-L-lysine => Dihydrolipoylprotein. [Glycine cleavage system H]-N6-octanoyl-L-lysine + [Fe-S] cluster scaffold protein carrying a [4Fe-4S]2+ cluster + 2 S-Adenosyl-L-methionine + 2 Reduced [2Fe-2S] ferredoxin + 8 H+ <=> Dihydrolipoylprotein + [Fe-S] cluster scaffold protein + 2 Hydrogen sulfide + 4 Fe2+ + 2 L-Methionine + 2 5'-Deoxyadenosine + 2 Oxidized [2Fe-2S] ferredoxin (R12424, EC 2.8.1.8). Catalysed by lipoyl synthase: lipA.

[Further reactions]
- Links Enzyme N6-(dihydrolipoyl)lysine + 2-Methylpropanoyl-CoA and [Dihydrolipoyllysine-residue (2-methylpropanoyl)transferase] S-(2-methylpropanoyl)dihydrolipoyllysine. 2-Methylpropanoyl-CoA + Enzyme N6-(dihydrolipoyl)lysine <=> CoA + [Dihydrolipoyllysine-residue (2-methylpropanoyl)transferase] S-(2-methylpropanoyl)dihydrolipoyllysine (R02662, EC 2.3.1.168). Catalysed by 2-oxoisovalerate dehydrogenase E2 component (dihydrolipoyl transacylase): caldi_20110.
- Links Enzyme N6-(dihydrolipoyl)lysine + (S)-2-Methylbutanoyl-CoA and [Dihydrolipoyllysine-residue (2-methylpropanoyl)transferase] S-(2-methylbutanoyl)dihydrolipoyllysine. (S)-2-Methylbutanoyl-CoA + Enzyme N6-(dihydrolipoyl)lysine <=> CoA + [Dihydrolipoyllysine-residue (2-methylpropanoyl)transferase] S-(2-methylbutanoyl)dihydrolipoyllysine (R03174, EC 2.3.1.168). Catalysed by 2-oxoisovalerate dehydrogenase E2 component (dihydrolipoyl transacylase): caldi_20110.
- Links Enzyme N6-(dihydrolipoyl)lysine + 3-Methylbutanoyl-CoA and [Dihydrolipoyllysine-residue (2-methylpropanoyl)transferase] S-(3-methylbutanoyl)dihydrolipoyllysine. 3-Methylbutanoyl-CoA + Enzyme N6-(dihydrolipoyl)lysine <=> CoA + [Dihydrolipoyllysine-residue (2-methylpropanoyl)transferase] S-(3-methylbutanoyl)dihydrolipoyllysine (R04097, EC 2.3.1.168). Catalysed by 2-oxoisovalerate dehydrogenase E2 component (dihydrolipoyl transacylase): caldi_20110.
- Links Thiamin diphosphate + 3-Methyl-2-oxobutanoic acid and 2-Methyl-1-hydroxypropyl-ThPP. 3-Methyl-2-oxobutanoic acid + Thiamin diphosphate <=> 2-Methyl-1-hydroxypropyl-ThPP + CO2 (R07599, EC 1.2.4.4). Catalysed by 2-oxoisovalerate dehydrogenase E1 component subunit alpha: caldi_20130; 2-oxoisovalerate dehydrogenase E1 component subunit beta: bfmbAb (caldi_20120).
- Links 2-Methyl-1-hydroxypropyl-ThPP + Enzyme N6-(lipoyl)lysine and Thiamin diphosphate + [Dihydrolipoyllysine-residue (2-methylpropanoyl)transferase] S-(2-methylpropanoyl)dihydrolipoyllysine. 2-Methyl-1-hydroxypropyl-ThPP + Enzyme N6-(lipoyl)lysine <=> [Dihydrolipoyllysine-residue (2-methylpropanoyl)transferase] S-(2-methylpropanoyl)dihydrolipoyllysine + Thiamin diphosphate (R07600, EC 1.2.4.4). Catalysed by 2-oxoisovalerate dehydrogenase E1 component subunit alpha: caldi_20130; 2-oxoisovalerate dehydrogenase E1 component subunit beta: bfmbAb.
- Links Thiamin diphosphate + 4-Methyl-2-oxopentanoate and 3-Methyl-1-hydroxybutyl-ThPP. 4-Methyl-2-oxopentanoate + Thiamin diphosphate <=> 3-Methyl-1-hydroxybutyl-ThPP + CO2 (R07601, EC 1.2.4.4). Catalysed by 2-oxoisovalerate dehydrogenase E1 component subunit alpha: caldi_20130; 2-oxoisovalerate dehydrogenase E1 component subunit beta: bfmbAb.
- Links 3-Methyl-1-hydroxybutyl-ThPP + Enzyme N6-(lipoyl)lysine and Thiamin diphosphate + [Dihydrolipoyllysine-residue (2-methylpropanoyl)transferase] S-(3-methylbutanoyl)dihydrolipoyllysine. 3-Methyl-1-hydroxybutyl-ThPP + Enzyme N6-(lipoyl)lysine <=> [Dihydrolipoyllysine-residue (2-methylpropanoyl)transferase] S-(3-methylbutanoyl)dihydrolipoyllysine + Thiamin diphosphate (R07602, EC 1.2.4.4). Catalysed by 2-oxoisovalerate dehydrogenase E1 component subunit alpha: caldi_20130; 2-oxoisovalerate dehydrogenase E1 component subunit beta: bfmbAb.
- Links Thiamin diphosphate + (S)-3-Methyl-2-oxopentanoic acid and 2-Methyl-1-hydroxybutyl-ThPP. (S)-3-Methyl-2-oxopentanoic acid + Thiamin diphosphate <=> 2-Methyl-1-hydroxybutyl-ThPP + CO2 (R07603, EC 1.2.4.4). Catalysed by 2-oxoisovalerate dehydrogenase E1 component subunit alpha: caldi_20130; 2-oxoisovalerate dehydrogenase E1 component subunit beta: bfmbAb.
- Links 2-Methyl-1-hydroxybutyl-ThPP + Enzyme N6-(lipoyl)lysine and Thiamin diphosphate + [Dihydrolipoyllysine-residue (2-methylpropanoyl)transferase] S-(2-methylbutanoyl)dihydrolipoyllysine. 2-Methyl-1-hydroxybutyl-ThPP + Enzyme N6-(lipoyl)lysine <=> [Dihydrolipoyllysine-residue (2-methylpropanoyl)transferase] S-(2-methylbutanoyl)dihydrolipoyllysine + Thiamin diphosphate (R07604, EC 1.2.4.4). Catalysed by 2-oxoisovalerate dehydrogenase E1 component subunit alpha: caldi_20130; 2-oxoisovalerate dehydrogenase E1 component subunit beta: bfmbAb.

[Modules complete in this genome]
- Glycine cleavage system (M00621)
- Pyruvate oxidation, pyruvate => acetyl-CoA (M00307)
